A KEGG organism pathway
Organism: Parabacteroides merdae (Prokaryotes > Bacteria > Bacteroidota > Parabacteroides)
Genes are placed on KEGG's reference pathway by orthology. The organism may not use every step.

## Reaction sequence 1
(1) D-Galacturonate <=> D-Tagaturonate (R01983, EC 5.3.1.12). Catalysed by glucuronate isomerase: uxaC (INE87_02798).
(2) D-Tagaturonate => D-Altronate. D-Altronate + NAD+ <=> D-Tagaturonate + NADH + H+ (R02555, EC 1.1.1.58). Catalysed by tagaturonate reductase: uxaB (INE87_02743).
(3) D-Altronate => 2-Dehydro-3-deoxy-D-gluconate. D-Altronate <=> 2-Dehydro-3-deoxy-D-gluconate + H2O (R01540, EC 4.2.1.7). Catalysed by altronate hydrolase: uxaA (INE87_02742).
(4) 2-Dehydro-3-deoxy-D-gluconate <=> 2-Dehydro-3-deoxy-6-phospho-D-gluconate. ATP + 2-Dehydro-3-deoxy-D-gluconate <=> ADP + 2-Dehydro-3-deoxy-6-phospho-D-gluconate (R01541, EC 2.7.1.45). Catalysed by 2-dehydro-3-deoxygluconokinase: INE87_02800.
(5) 2-Dehydro-3-deoxy-6-phospho-D-gluconate <=> Pyruvate + D-Glyceraldehyde 3-phosphate. 2-Dehydro-3-deoxy-6-phospho-D-gluconate <=> D-Glyceraldehyde 3-phosphate + Pyruvate (R05605, EC 4.1.2.14). Catalysed by 2-dehydro-3-deoxyphosphogluconate aldolase / (4S)-4-hydroxy-2-oxoglutarate aldolase: eda (INE87_02799).

## Further reactions
* UDP-glucose <=> UDP-glucuronate. UDP-glucose + H2O + 2 NAD+ <=> UDP-glucuronate + 2 NADH + 2 H+ (R00286, EC 1.1.1.22). Catalysed by UDPglucose 6-dehydrogenase: ugd (INE87_00407), tuaD (INE87_02404).
* D-Xylulose <=> D-Xylulose 5-phosphate. ATP + D-Xylulose <=> ADP + D-Xylulose 5-phosphate (R01639, EC 2.7.1.17). Catalysed by xylulokinase: xylB (INE87_00138).
* D-Glucuronate <=> D-Fructuronate (R01482, EC 5.3.1.12). Catalysed by glucuronate isomerase: uxaC.
* D-Mannonate <=> 2-Dehydro-3-deoxy-D-gluconate. D-Mannonate <=> 2-Dehydro-3-deoxy-D-gluconate + H2O (R05606, EC 4.2.1.8). Catalysed by mannonate dehydratase: uxuA (INE87_03601).
* L-Xylulose <=> L-Xylulose 1-phosphate. ATP + L-Xylulose <=> ADP + L-Xylulose 1-phosphate (R01902, EC 2.7.1.5). Catalysed by rhamnulokinase: rhaB (INE87_00461).
* L-Xylulose 1-phosphate <=> Glycerone phosphate + Glycolaldehyde (R01785, EC 4.1.2.19). Catalysed by rhamnulose-1-phosphate aldolase: rhaD (INE87_00464).
* D-Xylose <=> D-Xylulose (R01432, EC 5.3.1.5). Catalysed by xylose isomerase: xylA (INE87_00139).
* D-Xylulose <=> D-Lyxose (R01898, EC 5.3.1.15). Catalysed by D-lyxose ketol-isomerase: INE87_00397.
* 5-Dehydro-4-deoxy-D-glucuronate <=> (4S)-4,6-Dihydroxy-2,5-dioxohexanoate (R04383, EC 5.3.1.17). Catalysed by 4-deoxy-L-threo-5-hexosulose-uronate ketol-isomerase: kduI (INE87_03138).
* 4-Deoxy-L-threo-hex-4-enopyranuronate <=> 5-Dehydro-4-deoxy-D-glucuronate (R13196, EC 4.2.99.25). Catalysed by unsaturated pyranuronate lyase: INE87_00353.
* D-Ribulose 5-phosphate <=> D-Xylulose 5-phosphate (R01529, EC 5.1.3.1). Catalysed by ribulose-phosphate 3-epimerase: rpe (INE87_00212).
* L-Arabinose <=> L-Ribulose (R01761, EC 5.3.1.4). Catalysed by L-arabinose isomerase: INE87_02627.

The pathway described above: Pentose and glucuronate interconversions - Parabacteroides merdae
KEGG pathway pmer00040
Class: Metabolism > Carbohydrate metabolism

## Modules complete in this genome
* Galacturonate degradation, bacteria, galacturonate => pyruvate + glyceraldehyde-3P (M00631)
